Pentose and glucuronate interconversions - Halobacteriovorax sp. BALOs_7
KEGG pathway hax00040
Organism: Halobacteriovorax sp. BALOs_7 (Prokaryotes > Bacteria > Bdellovibrionota > Halobacteriovorax)
Genes are placed on KEGG's reference pathway by orthology. The organism may not use every step.
Class: Metabolism > Carbohydrate metabolism

Reactions
  UDP-glucose <=> UDP-glucuronate. UDP-glucose + H2O + 2 NAD+ <=> UDP-glucuronate + 2 NADH + 2 H+ (R00286, EC 1.1.1.22). Catalysed by UDPglucose 6-dehydrogenase: BALOs_2603.
  D-Ribulose 5-phosphate <=> D-Xylulose 5-phosphate (R01529, EC 5.1.3.1). Catalysed by ribulose-phosphate 3-epimerase: rpe (BALOs_3020).
